A KEGG organism pathway
Organism: Eggerthella lenta (Prokaryotes > Bacteria > Actinomycetota > Eggerthella)
Projected from a reference pathway through KEGG orthologs, so not all of it need apply to this organism.

Reaction sequence 1:
1) D-Fructose 6-phosphate => D-Glucosamine 6-phosphate. L-Glutamine + D-Fructose 6-phosphate <=> L-Glutamate + D-Glucosamine 6-phosphate (R00768, EC 2.6.1.16). Catalysed by glutamine---fructose-6-phosphate transaminase (isomerizing): Elen_2210.
2) D-Glucosamine 6-phosphate <=> alpha-D-Glucosamine 1-phosphate. alpha-D-Glucosamine 1-phosphate <=> D-Glucosamine 6-phosphate (R02060, EC 5.4.2.10). Catalysed by phosphoglucosamine mutase: Elen_0717.
3) alpha-D-Glucosamine 1-phosphate => N-Acetyl-alpha-D-glucosamine 1-phosphate. Acetyl-CoA + alpha-D-Glucosamine 1-phosphate <=> CoA + N-Acetyl-alpha-D-glucosamine 1-phosphate (R05332, EC 2.3.1.157). Catalysed by bifunctional UDP-N-acetylglucosamine pyrophosphorylase / glucosamine-1-phosphate N-acetyltransferase: Elen_2772.
4) N-Acetyl-alpha-D-glucosamine 1-phosphate => UDP-N-acetyl-alpha-D-glucosamine. UTP + N-Acetyl-alpha-D-glucosamine 1-phosphate <=> Diphosphate + UDP-N-acetyl-alpha-D-glucosamine (R00416, EC 2.7.7.23). Catalysed by bifunctional UDP-N-acetylglucosamine pyrophosphorylase / glucosamine-1-phosphate N-acetyltransferase: Elen_2772.
5) UDP-N-acetyl-alpha-D-glucosamine => UDP-N-acetyl-3-(1-carboxyvinyl)-D-glucosamine. Phosphoenolpyruvate + UDP-N-acetyl-alpha-D-glucosamine <=> UDP-N-acetyl-3-(1-carboxyvinyl)-D-glucosamine + Orthophosphate (R00660, EC 2.5.1.7). Catalysed by UDP-N-acetylglucosamine 1-carboxyvinyltransferase: Elen_1105.
6) UDP-N-acetyl-3-(1-carboxyvinyl)-D-glucosamine => UDP-N-acetylmuramate. UDP-N-acetylmuramate + NAD+ <=> UDP-N-acetyl-3-(1-carboxyvinyl)-D-glucosamine + NADH + H+ (R03191, EC 1.3.1.98). Catalysed by UDP-N-acetylmuramate dehydrogenase: Elen_1438, Elen_2093. Alternatively: UDP-N-acetylmuramate + NADP+ <=> UDP-N-acetyl-3-(1-carboxyvinyl)-D-glucosamine + NADPH + H+ (R03192, EC 1.3.1.98). Catalysed by UDP-N-acetylmuramate dehydrogenase: Elen_1438, Elen_2093.

Reaction sequence 2:
1) alpha-D-Galactose => alpha-D-Galactose 1-phosphate. ATP + alpha-D-Galactose <=> ADP + alpha-D-Galactose 1-phosphate (R01092, EC 2.7.1.6). Catalysed by galactokinase: Elen_1201.
2) alpha-D-Galactose 1-phosphate <=> UDP-alpha-D-galactose. UDP-glucose + alpha-D-Galactose 1-phosphate <=> D-Glucose 1-phosphate + UDP-alpha-D-galactose (R00955, EC 2.7.7.12). Catalysed by UDPglucose--hexose-1-phosphate uridylyltransferase: Elen_1200.

Reaction sequence 3:
1) UDP-glucose <=> UDP-alpha-D-galactose (R00291, EC 5.1.3.2). Catalysed by UDP-glucose 4-epimerase: Elen_3079.
2) UDP-alpha-D-galactose <=> UDP-alpha-D-galactofuranose (R00505, EC 5.4.99.9). Catalysed by UDP-galactopyranose mutase: Elen_1727.

Reaction sequence 4 (genes listed for only part of it):
1) alpha-D-Glucose => alpha-D-Glucose 6-phosphate. ATP + alpha-D-Glucose <=> ADP + alpha-D-Glucose 6-phosphate (R01786, EC 2.7.1.2). Catalysed by glucokinase: Elen_2151.
2) alpha-D-Glucose 6-phosphate <=> D-Glucose 1-phosphate. Reaction R00959. No gene is listed for this step.
3) D-Glucose 1-phosphate <=> UDP-glucose. UTP + D-Glucose 1-phosphate <=> Diphosphate + UDP-glucose (R00289, EC 2.7.7.9). Catalysed by UTP--glucose-1-phosphate uridylyltransferase: Elen_2578.

Further reactions:
D-Glucosamine 6-phosphate => D-Fructose 6-phosphate. D-Glucosamine 6-phosphate + H2O <=> D-Fructose 6-phosphate + Ammonia (R00765, EC 3.5.99.6). Catalysed by glucosamine-6-phosphate deaminase: Elen_2155.
UDP-N-acetyl-alpha-D-glucosamine <=> UDP-N-acetyl-D-mannosamine (R00420, EC 5.1.3.14). Catalysed by UDP-N-acetylglucosamine 2-epimerase (non-hydrolysing): Elen_1601, Elen_2442.
N-Acetyl-D-mannosamine 6-phosphate <=> N-Acetyl-D-glucosamine 6-phosphate. N-Acetyl-D-glucosamine 6-phosphate <=> N-Acetyl-D-mannosamine 6-phosphate (R02087, EC 5.1.3.9). Catalysed by N-acylglucosamine-6-phosphate 2-epimerase: Elen_2152.
N-Acetyl-D-glucosamine 6-phosphate => D-Glucosamine 6-phosphate. N-Acetyl-D-glucosamine 6-phosphate + H2O <=> D-Glucosamine 6-phosphate + Acetate (R02059, EC 3.5.1.25). Catalysed by N-acetylglucosamine-6-phosphate deacetylase: Elen_2154.
alpha-D-Glucose 6-phosphate <=> beta-D-Fructose 6-phosphate (R02740, EC 5.3.1.9). Catalysed by glucose-6-phosphate isomerase: Elen_0139.
alpha-D-Glucose 6-phosphate <=> D-Fructose 6-phosphate (R13199, EC 5.3.1.9). Catalysed by glucose-6-phosphate isomerase: Elen_0139.
D-Glucose 1-phosphate => dTDP-glucose. dTTP + D-Glucose 1-phosphate <=> Diphosphate + dTDP-glucose (R02328, EC 2.7.7.24). Catalysed by glucose-1-phosphate thymidylyltransferase: Elen_2049.
UDP-L-arabinose <=> UDP-L-arabinofuranose (R09009, EC 5.4.99.9). Catalysed by UDP-galactopyranose mutase: Elen_1727.

The pathway described above: Amino sugar and nucleotide sugar metabolism - Eggerthella lenta
KEGG pathway ele00520
Class: Metabolism > Glycan biosynthesis and metabolism

Modules complete in this genome:
UDP-Gal biosynthesis, Gal => UDP-Gal (M00554)
UDP-GlcNAc biosynthesis, prokaryotes, Fru-6P => UDP-GlcNAc (M00909)
UDP-MurNAc biosynthesis, Fru-6P => UDP-MurNAc (M00995)
UDP-Galf biosynthesis, UDP-Glc => UDP-Galf (M01004)
